Organism: Triticum spelta subsp. spelta

Inferred computationally, by protein orthology, from the curated rice pathway; names of forms and residue numbers follow that pathway's proteins.

Steps (the source gives no order; links and order are inferred where one step's product is used by another):

Step 1: Desaturation of Naringenin
Equation: naringenin + 2OG + O2 -> apigenin + SUCCA + H2O + CO2
Compartment: cytosol
Catalysed by: Homologues of CYP93G1, flavone synthase activity (EC 1.14.20.5)
Where:
  naringenin = (S)-naringenin
  2OG = 2-oxoglutarate(2-)
  SUCCA = succinate(2-)
  Homologues of CYP93G1 = any of TraesTSP2B01G061200, TraesTSP2D01G049900, TraesTSP2A01G047500
Followed by: step 2

Step 2: Conversion of apigenein to luteolin
Equation: NADPH + apigenin + O2 -> H2O + luteolin + NADP+
Compartment: cytosol
Followed by: step 3

Step 3: Conversion of luteolin to chrysoeriol
Equation: luteolin + AdoMet -> Chrysoeriol + AdoHcy
Compartment: cytosol
Where:
  AdoMet = S-adenosyl-L-methionine zwitterion
  Chrysoeriol = 4',5,7-trihydroxy-3'-methoxyflavone
  AdoHcy = S-adenosyl-L-homocysteine zwitterion
Followed by: step 4

Step 4: Conversion of chrysoeriol to selgin
Equation: Chrysoeriol + O2 + NADPH -> H2O + Selgin + NADP+
Compartment: cytosol
Catalysed by: Homologues of CYP75B4 [endoplasmic reticulum membrane], flavonoid 3'-monooxygenase activity (EC 1.14.14.82)
Where:
  Selgin = 3'-O-methyltricetin
  Homologues of CYP75B4 = any of TraesTSP6B01G016500, TraesTSP7A01G443800, TraesTSP7D01G442500, TraesTSP7B01G334200, TraesTSP6A01G013300, TraesTSP6A01G013100, TraesTSP6A01G013400, TraesTSP6D01G014900, TraesTSP6A01G013200
Followed by: step 5

Step 5: Conversion of selgin to tricin
Equation: Selgin + AdoMet -> Tricin + AdoHcy
Compartment: cytosol
Catalysed by: Homologues of ROMT-9, obsolete luteolin O-methyltransferase activity (EC 2.1.1.42)
Where:
  Tricin = 3',5'-di-O-methyltricetin
  Homologues of ROMT-9 = any of TraesTSP6D01G008000, TraesTSP2B01G074000, TraesTSP2D01G061600, TraesTSP7D01G595000, TraesTSP2D01G061900, TraesTSP5D01G529600, TraesTSP2D01G061800, TraesTSP5D01G571900, TraesTSP2B01G073300, TraesTSP6B01G009000, TraesTSP7D01G375600, TraesTSP3B01G661700, TraesTSP5B01G040800, TraesTSP5B01G040700, TraesTSP3A01G581100, TraesTSP5D01G529700, TraesTSP1D01G393600, TraesTSP7D01G595200, TraesTSP3D01G590100, TraesTSP7A01G361000, TraesTSP6A01G006500, TraesTSP7B01G262800, TraesTSP5B01G578000, TraesTSP5D01G572000

Members (36): TraesTSP1D01G393600, TraesTSP2A01G047500, TraesTSP2B01G061200, TraesTSP2B01G073300, TraesTSP2B01G074000, TraesTSP2D01G049900, TraesTSP2D01G061600, TraesTSP2D01G061800, TraesTSP2D01G061900, TraesTSP3A01G581100, TraesTSP3B01G661700, TraesTSP3D01G590100, TraesTSP5B01G040700, TraesTSP5B01G040800, TraesTSP5B01G578000, TraesTSP5D01G529600, TraesTSP5D01G529700, TraesTSP5D01G571900, TraesTSP5D01G572000, TraesTSP6A01G006500, TraesTSP6A01G013100, TraesTSP6A01G013200, TraesTSP6A01G013300, TraesTSP6A01G013400, TraesTSP6B01G009000, TraesTSP6B01G016500, TraesTSP6D01G008000, TraesTSP6D01G014900, TraesTSP7A01G361000, TraesTSP7A01G443800, TraesTSP7B01G262800, TraesTSP7B01G334200, TraesTSP7D01G375600, TraesTSP7D01G442500, TraesTSP7D01G595000, TraesTSP7D01G595200

Name of the pathway: Tricin biosynthesis
Plant Reactome R-TSP-9609573; GO: flavonoid biosynthetic process (GO:0009813)

Parent pathway: Secondary metabolism